Pyrimidine synthesis in Clostridium bolteae WAL 14578
Subsystem of AGORA2 Clostridium bolteae WAL 14578, a genome-scale metabolic model of Clostridium bolteae WAL 14578, version 2.01. It holds 18 reactions and 11 genes.

- 2 ATP + L-glutamine + Water + Bicarbonate => 2 ADP + Carbamoyl phosphate + L-glutamate + 2 proton + hydrogenphosphate in the cytosol. Carbamoyl-Phosphate Synthase (Glutamine-Hydrolysing) (EC 6.3.5.5), encoded by HMPREF9472_RS10590 and HMPREF9472_RS10585.
- L-aspartate + Carbamoyl phosphate => N-Carbamoyl-L-aspartate + proton + hydrogenphosphate in the cytosol. aspartate carbamoyltransferase (EC 2.1.3.2), encoded by HMPREF9472_RS04090 or HMPREF9472_RS04095.
- (S)-dihydroorotate + Water <=> N-Carbamoyl-L-aspartate + proton in the cytosol. Dihydroorotase (EC 3.5.2.3), encoded by HMPREF9472_RS14210.
- ATP + L-glutamine + Water + UTP => ADP + CTP + L-glutamate + 2 proton + hydrogenphosphate in the cytosol. CTP Synthase (Glutamine) (EC 6.3.4.2), encoded by HMPREF9472_RS10835.
- (S)-dihydroorotate + Nicotinamide adenine dinucleotide <=> proton + Nicotinamide adenine dinucleotide - reduced + Orotate in the cytosol. dihydoorotic acid dehydrogenase NAD, encoded by HMPREF9472_RS06795 or HMPREF9472_RS06790.
- Orotate + 5-Phospho-alpha-D-ribose 1-diphosphate => Orotidine 5-phosphate + Diphosphate in the cytosol. Orotidine-5-phosphate pyrophosphate phosphoribosyltransferase (EC 2.4.2.10), encoded by HMPREF9472_RS06785.
- proton + Orotidine 5-phosphate => Carbon dioxide + UMP in the cytosol. Orotidine-5-Phosphate Decarboxylase (EC 4.1.1.23), encoded by HMPREF9472_RS06800.
- Cytidine + dCTP => CMP + dCDP + proton in the cytosol. cytidine kinase (dCTP:Cytidine) (EC 2.7.1.48), encoded by HMPREF9472_RS05050.
- Cytidine + dUTP => CMP + dUDP + proton in the cytosol. cytidine kinase (dUTP:Cytidine) (EC 2.7.1.48), encoded by HMPREF9472_RS05050.
- Cytidine + dATP => CMP + dADP + proton in the cytosol. cytidine kinase (dATP:Cytidine) (EC 2.7.1.48), encoded by HMPREF9472_RS05050.
- Cytidine + dGTP => CMP + dGDP + proton in the cytosol. cytidine kinase (dGTP:Cytidine) (EC 2.7.1.48), encoded by HMPREF9472_RS05050.
- Cytidine + dTTP => CMP + dTDP + proton in the cytosol. cytidine kinase (dTTP:Cytidine) (EC 2.7.1.48), encoded by HMPREF9472_RS05050.
- Uridine + UTP => proton + UDP + UMP in the cytosol. uridine kinase (UTP:Uridine) (EC 2.7.1.48), encoded by HMPREF9472_RS05050.
- dCTP + Uridine => dCDP + proton + UMP in the cytosol. uridine kinase (dCTP:Uridine) (EC 2.7.1.48), encoded by HMPREF9472_RS05050.
- dUTP + Uridine => dUDP + proton + UMP in the cytosol. uridine kinase (dUTP:Uridine) (EC 2.7.1.48), encoded by HMPREF9472_RS05050.
- dATP + Uridine => dADP + proton + UMP in the cytosol. uridine kinase (dATP:Uridine) (EC 2.7.1.48), encoded by HMPREF9472_RS05050.
- dGTP + Uridine => dGDP + proton + UMP in the cytosol. uridine kinase (dGTP:Uridine) (EC 2.7.1.48), encoded by HMPREF9472_RS05050.
- dTTP + Uridine => dTDP + proton + UMP in the cytosol. uridine kinase (dTTP:Uridine) (EC 2.7.1.48), encoded by HMPREF9472_RS05050.